Biosynthesis of the N-glycan precursor (dolichol lipid-linked oligosaccharide, LLO) and transfer to a nascent protein

Organism: Bos taurus
Source: Reactome R-BTA-446193; GO: dolichol-linked oligosaccharide biosynthetic process (GO:0006488)

Inferred computationally, by protein orthology, from the curated human pathway; names of forms and residue numbers follow that pathway's proteins.

Parent pathway: Asparagine N-linked glycosylation
Child pathways:
- Synthesis of substrates in N-glycan biosythesis

Steps in order:

Reaction 1: Addition of the sixth mannose to the N-glycan precursor by ALG3
Equation: glycan G00006 + DOLP-Man => glycan G10595 + DOLP
Compartment: lumenal side of endoplasmic reticulum membrane
Enzyme or catalyst: ALG3 [endoplasmic reticulum membrane], alpha-1,3-mannosyltransferase activity (EC 2.4.1)
Activators (+): MPDU1 [endoplasmic reticulum membrane]
Where:
  glycan G00006 = (alpha-D-mannosyl)4-beta-D-mannosyldiacetylchitobiosyldiphosphodolichol
  DOLP-Man = dolichyl beta-D-mannosyl phosphate(1-)
  DOLP = dolichyl phosphate(2-)
References, PMID: 12200473, 15840742
Leads to: step 2

Reaction 2: Addition of the seventh mannose to the N-glycan precursor by ALG9
Equation: glycan G10595 + DOLP-Man => (GlcNAc)2 (Man)7 (PP-Dol)1 + DOLP
Compartment: lumenal side of endoplasmic reticulum membrane
Enzyme or catalyst: ALG9 [endoplasmic reticulum membrane], alpha-1,2-mannosyltransferase activity (EC 2.4.1)
Activators (+): MPDU1 [endoplasmic reticulum membrane]
Where:
  (GlcNAc)2 (Man)7 (PP-Dol)1 = alpha-Man-(1->2)-alpha-Man-(1->2)-alpha-Man-(1->3)-[alpha-Man-(1->2)-alpha-Man-(1->3)-alpha-Man-(1->6)]-beta-Man-(1->4)-beta-GlcNAc-(1->4)-alpha-GlcNAc(PP-Dol)
References, PMID: 15148656, 15945070, 16859551, 12030331
Leads to: step 3

Reaction 3: Addition of the eighth mannose to the N-glycan precursor by ALG12
Equation: (GlcNAc)2 (Man)7 (PP-Dol)1 + DOLP-Man => (GlcNAc)2 (Man)8 (PP-Dol)1 + DOLP
Compartment: lumenal side of endoplasmic reticulum membrane
Enzyme or catalyst: ALG12 [endoplasmic reticulum membrane], mannosyltransferase activity (EC 2.4.1)
Activators (+): MPDU1 [endoplasmic reticulum membrane]
Where:
  (GlcNAc)2 (Man)8 (PP-Dol)1 = alpha-Man-(1->2)-alpha-Man-(1->2)-alpha-Man-(1->3)-[alpha-Man-(1->6)-[alpha-Man-(1->2)-alpha-Man-(1->3)]-alpha-Man-(1->6)]-beta-Man-(1->4)-beta-GlcNAc-(1->4)-alpha-GlcNAc(PP-Dol)
References, PMID: 11983712
Leads to: step 4

Reaction 4: Addition of the last mannose to the N-glycan precursor by ALG9
Equation: DOLP-Man + (GlcNAc)2 (Man)8 (PP-Dol)1 => (GlcNAc)2 (Man)9 (PP-Dol)1 + DOLP
Compartment: lumenal side of endoplasmic reticulum membrane
Enzyme or catalyst: ALG9 [endoplasmic reticulum membrane], alpha-1,2-mannosyltransferase activity (EC 2.4.1)
Activators (+): MPDU1 [endoplasmic reticulum membrane]
Where:
  (GlcNAc)2 (Man)9 (PP-Dol)1 = alpha-Man-(1->2)-alpha-Man-(1->2)-alpha-Man-(1->3)-[alpha-Man-(1->2)-alpha-Man-(1->3)-[alpha-Man-(1->2)-alpha-Man-(1->6)]-alpha-Man-(1->6)]-beta-Man-(1->4)-beta-GlcNAc-(1->4)-alpha-GlcNAc(PP-Dol)
References, PMID: 15148656, 15945070, 16859551, 12030331
Leads to: step 5

Reaction 5: Addition of the first glucose to the N-glycan precursor by ALG6
Equation: DbGP + (GlcNAc)2 (Man)9 (PP-Dol)1 => (Glc)1 (GlcNAc)2 (Man)9 (PP-Dol)1 + DOLP
Compartment: lumenal side of endoplasmic reticulum membrane
Enzyme or catalyst: ALG6 [endoplasmic reticulum membrane], dolichyl-phosphate-glucose-glycolipid alpha-glucosyltransferase activity (EC 2.4.1)
Where:
  DbGP = dolichyl beta-D-glucosyl phosphate(1-)
  (Glc)1 (GlcNAc)2 (Man)9 (PP-Dol)1 = alpha-Gal-(1->3)-alpha-Glc-(1->3)-alpha-Man-(1->2)-alpha-Man-(1->2)-alpha-Man-(1->3)-[alpha-Man-(1->2)-alpha-Man-(1->3)-[alpha-Man-(1->2)-alpha-Man-(1->6)]-alpha-Man-(1->6)]-beta-Man-(1->4)-beta-GlcNAc-(1->4)-alpha-GlcNAc(PP-Dol)
References, PMID: 16007612, 10359825
Leads to: step 10

Reaction 6: Addition of N-acetyl-D-glucosamine to Dolichyl phosphate
Equation: DOLP [cytoplasmic side of endoplasmic reticulum membrane] + UDP-GlcNAc [cytosol] => GlcNAcDOLDP [cytoplasmic side of endoplasmic reticulum membrane] + UMP [cytosol]
Enzyme or catalyst: DPAGT1 [endoplasmic reticulum membrane], UDP-N-acetylglucosamine-dolichyl-phosphate N-acetylglucosaminephosphotransferase activity (EC 2.7.8.15)
Where:
  UDP-GlcNAc = UDP-N-acetyl-alpha-D-glucosamine(2-)
  GlcNAcDOLDP = N-acetyl-D-glucosaminyldiphosphodolichol
  UMP = uridine 5'-monophosphate(2-)
References, PMID: 12872255, 22742743, 9451016
Follows, from another pathway: DOLK phosphorylates DCHOL to DOLP (in Synthesis of dolichyl-phosphate); DOLPP1 dephosphorylates DOLDP to DOLP (in Synthesis of dolichyl-phosphate); GlcNAc1P is dephosphorylated to UDP-N-acetyl-glucosamine (in Synthesis of UDP-N-acetyl-glucosamine)
Leads to: step 7

Reaction 7: ALG13:ALG14 transfers GlcNAc from UDP-GlcNAc to GlcNAcDOLP
Equation: GlcNAcDOLDP [cytoplasmic side of endoplasmic reticulum membrane] + UDP-GlcNAc [cytosol] => N,N'-DCDOLDP [cytoplasmic side of endoplasmic reticulum membrane] + UDP [cytosol]
Enzyme or catalyst: ALG13:ALG14 [endoplasmic reticulum membrane], N-acetylglucosaminyldiphosphodolichol N-acetylglucosaminyltransferase activity (EC 2.4.1.141)
Where:
  N,N'-DCDOLDP = diacetylchitobiosyldiphosphodolichol
  ALG13:ALG14 = complex of ALG14, LOC107132045 (ALG13)
References, PMID: 16100110
Leads to: step 8

Reaction 8: Addition of the first mannose to the N-glycan precursor by ALG1
Equation: N,N'-DCDOLDP [cytoplasmic side of endoplasmic reticulum membrane] + GDP-Man [cytosol] => GDP [cytosol] + MDCDD [cytoplasmic side of endoplasmic reticulum membrane]
Enzyme or catalyst: ALG1 [endoplasmic reticulum membrane], chitobiosyldiphosphodolichol beta-mannosyltransferase activity (EC 2.4.1.142)
Where:
  GDP-Man = GDP-alpha-D-mannose(2-)
  MDCDD = beta-D-mannosyldiacetylchitobiosyldiphosphodolichol
References, PMID: 14973782, 14973778, 10704531, 14709599
Leads to: step 9

Reaction 9: Addition of a second mannose to the N-glycan precursor by ALG2
Equation: MDCDD [cytoplasmic side of endoplasmic reticulum membrane] + GDP-Man [cytosol] => (GlcNAc)2 (Man)2 (PP-Dol)1 [cytoplasmic side of endoplasmic reticulum membrane] + GDP [cytosol]
Enzyme or catalyst: ALG2 [endoplasmic reticulum membrane], alpha-1,3-mannosyltransferase activity (EC 2.4.1)
Where:
  (GlcNAc)2 (Man)2 (PP-Dol)1 = alpha-D-Man-(1->6)-beta-D-Man-(1->4)-beta-D-GlcNAc-(1->4)-D-GlcNAc(PP-Dol)
References, PMID: 12684507

Reaction 10: Addition of a second glucose to the N-glycan precursor by ALG8
Equation: DbGP + (Glc)1 (GlcNAc)2 (Man)9 (PP-Dol)1 => glycan G10599 + DOLP
Compartment: lumenal side of endoplasmic reticulum membrane
Enzyme or catalyst: ALG8 [endoplasmic reticulum membrane], dolichyl-phosphate-glucose-glycolipid alpha-glucosyltransferase activity (EC 2.4.1)
References, PMID: 15235028, 16007612

Participating genes (sub-pathways included) (73): A0A3Q1M347, ALG1, ALG12, ALG13, ALG14, ALG2, ALG3, ALG5, ALG6, ALG8, ALG9, AMDHD2, CMAS, CTSA, DHDDS, DOLK, DOLPP1, DPAGT1, DPM1, DPM2, DPM3, F1N1P7, F1N7H5, FCSK, FPGT, GFPT1, GFPT2, GFUS, GLB1, GMDS, GMPPA, GNE, GNPNAT1, HK1, MPDU1, MPI, MVD, NAGK, NANP, NANS, NEU1, NEU2, NEU3, NEU4, NPL, NUDT14, NUS1, PGM3, PMM1, PMM2, RENBP, SLC17A5, SLC35A1, SLC35C1, SRD5A3, ST3GAL1, ST3GAL2, ST3GAL3, ST3GAL4, ST3GAL5, ST3GAL6, ST6GAL2, ST6GALNAC1, ST6GALNAC2, ST6GALNAC4, ST6GALNAC5, ST6GALNAC6, ST8SIA1, ST8SIA2, ST8SIA3, ST8SIA4, ST8SIA5, UAP1